LPERR05G21590 targets
Leersia perrieri, PlantRegMap

Method: promoter motif matches that lie in conserved elements or pass the FunTFBS conservation filter

Targets with a functional binding site (FunTFBS) (31):
LPERR07G23810, LPERR01G02990, LPERR02G16670, LPERR12G09310, LPERR07G01120, LPERR06G09990, LPERR12G16140, LPERR02G21480, LPERR03G25520, LPERR01G16250, LPERR03G02330, LPERR08G01050, LPERR08G07080, LPERR12G13620, LPERR01G20730, LPERR12G15200, LPERR04G01470, LPERR02G29230, LPERR08G15040, LPERR04G07570, LPERR02G29830, LPERR10G12090, LPERR05G04040, LPERR07G09060, EPlLPEG00000001781,
LPERR07G04930, LPERR05G15290, LPERR02G23240, LPERR01G31710, LPERR08G09550, LPERR08G12030

Targets with a motif in a conserved element (46):
EPlLPEG00000001648, LPERR01G20030, LPERR01G25320, LPERR01G30160, LPERR01G34210, LPERR01G34830, LPERR01G39930, LPERR02G01040, LPERR02G01090, LPERR02G25540, LPERR02G25550, LPERR03G00440, LPERR03G28250, LPERR03G29150, LPERR03G31720, LPERR03G32160, LPERR04G04290, LPERR04G13570, LPERR04G13790, LPERR04G17890, LPERR04G17940, LPERR04G18070, LPERR05G01230, LPERR05G07960, LPERR05G11750,
LPERR05G19210, LPERR05G23420, LPERR06G02060, LPERR06G05200, LPERR06G15710, LPERR07G00860, LPERR07G01510, LPERR07G01880, LPERR07G14770, LPERR07G23540, LPERR08G03110, LPERR08G03600, LPERR09G07340, LPERR09G08630, LPERR09G10440, LPERR10G07930, LPERR10G12990, LPERR11G03170, LPERR12G00520, LPERR12G04970, LPERR12G13640
